DTMP biosynthesis via salvage pathway in Microcebus murinus

Class: Pyrimidine metabolism. Proteins placed by automatic annotation (unreviewed entries).

Sub-pathway: dTMP from thymine
Step 1 of 2: thymidine phosphorylase (EC 2.4.2.4); pyrimidine-nucleoside phosphorylase (EC 2.4.2.2). Genes: TYMP (A0A8B7I2M3)
  thymidine + phosphate = 2-deoxy-alpha-D-ribose 1-phosphate + thymine [RHEA:16037]
